Organism: Rattus norvegicus (translated from human by orthology)

Regulation collected from pathway and interaction resources:
- A6KR83 activates [this gene product] [SIGNOR; PMID 24086586]

Target: Kif21b
Identifier: F1M5N7
Protein name: Kinesin-like protein KIF21B